Coenzyme A biosynthesis in Methanolobus profundi

Class: Cofactor biosynthesis. Proteins placed by automatic annotation (unreviewed entries).

Sub-pathway: CoA from (R)-pantothenate
Step 3 of 5: phosphopantothenoylcysteine decarboxylase (EC 4.1.1.36); phosphopantothenate--cysteine ligase (CTP) (EC 6.3.2.5). Genes: coaBC (SAMN04488696_2885, A0A1I4UTY6)
  N-[(R)-4-phosphopantothenoyl]-L-cysteine + H(+) = (R)-4'-phosphopantetheine + CO2 [RHEA:16793]
  (R)-4'-phosphopantothenate + L-cysteine + CTP = N-[(R)-4-phosphopantothenoyl]-L-cysteine + CMP + diphosphate + H(+) [RHEA:19397]
Step 4 of 5: pantetheine-phosphate adenylyltransferase (EC 2.7.7.3). Genes: coaD (SAMN04488696_1333, A0A1I4R2X0)
  (R)-4'-phosphopantetheine + ATP + H(+) = 3'-dephospho-CoA + diphosphate [RHEA:19801]

Not placed at a step:
Member: 2-dehydropantoate 2-reductase (EC 1.1.1.169). Genes: SAMN04488696_0148 (A0A1I4NM85)
  (R)-pantoate + NADP(+) = 2-dehydropantoate + NADPH + H(+) [RHEA:16233]
  (R)-pantoate + NAD(+) = 2-dehydropantoate + NADH + H(+) [RHEA:61292]
Member: aspartate 1-decarboxylase (EC 4.1.1.11); tyrosine decarboxylase (EC 4.1.1.25). Genes: mfnA (SAMN04488696_2185, A0A1I4T4T5)
  L-aspartate + H(+) = beta-alanine + CO2 [RHEA:19497]
  L-tyrosine + H(+) = tyramine + CO2 [RHEA:14345]
Member: 4-phosphopantoate--beta-alanine ligase (EC 6.3.2.36). Genes: SAMN04488696_2882 (A0A1I4UUF7)
  (R)-4-phosphopantoate + beta-alanine + ATP = (R)-4'-phosphopantothenate + AMP + diphosphate + H(+) [RHEA:27930]
Member: pantoate kinase (EC 2.7.1.169). Genes: SAMN04488696_2884 (A0A1I4UTX7)
  (R)-pantoate + ATP = (R)-4-phosphopantoate + ADP + H(+) [RHEA:28246]
Member: GTP-dependent dephospho-CoA kinase (EC 2.7.1.237). Genes: SAMN04488696_1909 (A0A1I4SDF1)
  3'-dephospho-CoA + GTP = GDP + CoA + H(+) [RHEA:61156]
